Organism: Bergeyella zoohelcum ATCC 43767. Proteins placed by automatic annotation (unreviewed entries).

Member: thymidylate synthase (EC 2.1.1.45). Genes: thyA (HMPREF9699_00909, K1M4T9)
  dUMP + (6R)-5,10-methylene-5,6,7,8-tetrahydrofolate = 7,8-dihydrofolate + dTMP [RHEA:12104]

Pathway: dTTP biosynthesis (pyrimidine metabolism) in Bergeyella zoohelcum ATCC 43767.
